# Purine metabolism - Rossellomorea aquimaris
KEGG pathway raz00230
Organism: Rossellomorea aquimaris (Prokaryotes > Bacteria > Bacilli > Rossellomorea)
Projected from a reference pathway through KEGG orthologs, so not all of it need apply to this organism.
Class: Metabolism > Nucleotide metabolism

## De novo purine biosynthesis, PRPP + glutamine => IMP (module M00048, complete in this genome)
1) 5-Phospho-alpha-D-ribose 1-diphosphate + L-Glutamine => 5-Phosphoribosylamine. 5-Phosphoribosylamine + Diphosphate + L-Glutamate <=> L-Glutamine + 5-Phospho-alpha-D-ribose 1-diphosphate + H2O (R01072, EC 2.4.2.14). Catalysed by amidophosphoribosyltransferase: purF (U9J35_01765).
2) 5-Phosphoribosylamine => 5'-Phosphoribosylglycinamide. ATP + 5-Phosphoribosylamine + Glycine <=> ADP + Orthophosphate + 5'-Phosphoribosylglycinamide (R04144, EC 6.3.4.13). Catalysed by phosphoribosylamine---glycine ligase: purD (U9J35_01785).
3) 5'-Phosphoribosylglycinamide => 5'-Phosphoribosyl-N-formylglycinamide. 10-Formyltetrahydrofolate + 5'-Phosphoribosylglycinamide <=> Tetrahydrofolate + 5'-Phosphoribosyl-N-formylglycinamide (R04325, EC 2.1.2.2). Catalysed by phosphoribosylglycinamide formyltransferase 1: purN (U9J35_01775).
4) 5'-Phosphoribosyl-N-formylglycinamide => 2-(Formamido)-N1-(5'-phosphoribosyl)acetamidine. ATP + 5'-Phosphoribosyl-N-formylglycinamide + L-Glutamine + H2O <=> ADP + Orthophosphate + 2-(Formamido)-N1-(5'-phosphoribosyl)acetamidine + L-Glutamate (R04463, EC 6.3.5.3). Catalysed by phosphoribosylformylglycinamidine synthase subunit PurS: purS (U9J35_01750); phosphoribosylformylglycinamidine synthase subunit PurQ / glutaminase: purQ (U9J35_01755); phosphoribosylformylglycinamidine synthase subunit PurL: purL (U9J35_01760).
5) 2-(Formamido)-N1-(5'-phosphoribosyl)acetamidine => Aminoimidazole ribotide. ATP + 2-(Formamido)-N1-(5'-phosphoribosyl)acetamidine <=> ADP + Orthophosphate + Aminoimidazole ribotide (R04208, EC 6.3.3.1). Catalysed by phosphoribosylformylglycinamidine cyclo-ligase: purM (U9J35_01770).
6) Aminoimidazole ribotide => 5-Carboxyamino-1-(5-phospho-D-ribosyl)imidazole. ATP + Aminoimidazole ribotide + HCO3- <=> ADP + Orthophosphate + 5-Carboxyamino-1-(5-phospho-D-ribosyl)imidazole (R07404, EC 6.3.4.18). Catalysed by 5-(carboxyamino)imidazole ribonucleotide synthase: purK (U9J35_01735).
7) 5-Carboxyamino-1-(5-phospho-D-ribosyl)imidazole <=> 1-(5-Phospho-D-ribosyl)-5-amino-4-imidazolecarboxylate (R07405, EC 5.4.99.18). Catalysed by 5-(carboxyamino)imidazole ribonucleotide mutase: purE (U9J35_01730).
8) 1-(5-Phospho-D-ribosyl)-5-amino-4-imidazolecarboxylate <=> 1-(5'-Phosphoribosyl)-5-amino-4-(N-succinocarboxamide)-imidazole. ATP + 1-(5-Phospho-D-ribosyl)-5-amino-4-imidazolecarboxylate + L-Aspartate <=> ADP + Orthophosphate + 1-(5'-Phosphoribosyl)-5-amino-4-(N-succinocarboxamide)-imidazole (R04591, EC 6.3.2.6). Catalysed by phosphoribosylaminoimidazole-succinocarboxamide synthase: purC (U9J35_01745).
9) 1-(5'-Phosphoribosyl)-5-amino-4-(N-succinocarboxamide)-imidazole <=> 1-(5'-Phosphoribosyl)-5-amino-4-imidazolecarboxamide. 1-(5'-Phosphoribosyl)-5-amino-4-(N-succinocarboxamide)-imidazole <=> Fumarate + 1-(5'-Phosphoribosyl)-5-amino-4-imidazolecarboxamide (R04559, EC 4.3.2.2). Catalysed by adenylosuccinate lyase: purB (U9J35_01740).
10) 1-(5'-Phosphoribosyl)-5-amino-4-imidazolecarboxamide => 1-(5'-Phosphoribosyl)-5-formamido-4-imidazolecarboxamide. 10-Formyltetrahydrofolate + 1-(5'-Phosphoribosyl)-5-amino-4-imidazolecarboxamide <=> Tetrahydrofolate + 1-(5'-Phosphoribosyl)-5-formamido-4-imidazolecarboxamide (R04560, EC 2.1.2.3). Catalysed by phosphoribosylaminoimidazolecarboxamide formyltransferase / IMP cyclohydrolase: purH (U9J35_01780).
11) 1-(5'-Phosphoribosyl)-5-formamido-4-imidazolecarboxamide <=> IMP. IMP + H2O <=> 1-(5'-Phosphoribosyl)-5-formamido-4-imidazolecarboxamide (R01127, EC 3.5.4.10). Catalysed by phosphoribosylaminoimidazolecarboxamide formyltransferase / IMP cyclohydrolase: purH.

## Guanine ribonucleotide biosynthesis, IMP => GDP,GTP (module M00050, complete in this genome)
1) IMP => Xanthosine 5'-phosphate. IMP + NAD+ + H2O <=> Xanthosine 5'-phosphate + NADH + H+ (R01130, EC 1.1.1.205). Catalysed by IMP dehydrogenase: guaB (U9J35_00080).
2) Xanthosine 5'-phosphate => GMP. ATP + Xanthosine 5'-phosphate + Ammonia <=> AMP + Diphosphate + GMP (R01230, EC 6.3.5.2). Catalysed by GMP synthase (glutamine-hydrolysing): guaA (U9J35_01680). Alternatively: ATP + Xanthosine 5'-phosphate + L-Glutamine + H2O <=> AMP + Diphosphate + GMP + L-Glutamate (R01231, EC 6.3.5.2). Catalysed by GMP synthase (glutamine-hydrolysing): guaA.
3) GMP <=> GDP. ATP + GMP <=> ADP + GDP (R00332, EC 2.7.4.8). Catalysed by guanylate kinase: gmk (U9J35_09605).
4) GDP <=> GTP. ATP + GDP <=> ADP + GTP (R00330, EC 2.7.4.6). Catalysed by nucleoside-diphosphate kinase: ndk (U9J35_14215).

## Adenine ribonucleotide biosynthesis, IMP => ADP,ATP (module M00049, complete in this genome)
1) IMP => N6-(1,2-Dicarboxyethyl)-AMP. GTP + IMP + L-Aspartate <=> GDP + Orthophosphate + N6-(1,2-Dicarboxyethyl)-AMP (R01135, EC 6.3.4.4). Catalysed by adenylosuccinate synthase: U9J35_22650.
2) N6-(1,2-Dicarboxyethyl)-AMP => AMP. N6-(1,2-Dicarboxyethyl)-AMP <=> Fumarate + AMP (R01083, EC 4.3.2.2). Catalysed by adenylosuccinate lyase: purB.
3) AMP <=> ADP. ATP + AMP <=> 2 ADP (R00127, EC 2.7.4.3). Catalysed by adenylate kinase: U9J35_00840.
4) ADP <=> ATP. ATP + NDP <=> ADP + Nucleoside triphosphate (R00331, EC 2.7.4.6). Catalysed by nucleoside-diphosphate kinase: ndk.

## Deoxyribonucleotide biosynthesis, ADP/GDP/CDP/UDP => dATP/dGTP/dCTP/dUTP (module M00053, complete in this genome)
1) ADP => dADP. dADP + Thioredoxin disulfide + H2O <=> Thioredoxin + ADP (R02017, EC 1.17.4.1). Catalysed by ribonucleoside-diphosphate reductase alpha chain: U9J35_08480, U9J35_15060; ribonucleoside-diphosphate reductase beta chain: U9J35_08485.
2) dADP <=> dATP. ATP + dADP <=> ADP + dATP (R01137, EC 2.7.4.6). Catalysed by nucleoside-diphosphate kinase: ndk.
3) New starting compound: GDP => dGDP. dGDP + Thioredoxin disulfide + H2O <=> GDP + Thioredoxin (R02019, EC 1.17.4.1). Catalysed by ribonucleoside-diphosphate reductase alpha chain: U9J35_08480, U9J35_15060; ribonucleoside-diphosphate reductase beta chain: U9J35_08485.
4) dGDP <=> dGTP. ATP + dGDP <=> ADP + dGTP (R01857, EC 2.7.4.6). Catalysed by nucleoside-diphosphate kinase: ndk.
5) New starting compound: CDP => dCDP. dCDP + Thioredoxin disulfide + H2O <=> Thioredoxin + CDP (R02024, EC 1.17.4.1). Catalysed by ribonucleoside-diphosphate reductase alpha chain: U9J35_08480, U9J35_15060; ribonucleoside-diphosphate reductase beta chain: U9J35_08485.
6) dCDP => dCTP. ATP + dCDP <=> ADP + dCTP (R02326, EC 2.7.4.6). Catalysed by nucleoside-diphosphate kinase: ndk.
7) New starting compound: UDP => dUDP. dUDP + Thioredoxin disulfide + H2O <=> Thioredoxin + UDP (R02018, EC 1.17.4.1). Catalysed by ribonucleoside-diphosphate reductase alpha chain: U9J35_08480, U9J35_15060; ribonucleoside-diphosphate reductase beta chain: U9J35_08485.
8) dUDP => dUTP. ATP + dUDP <=> ADP + dUTP (R02331, EC 2.7.4.6). Catalysed by nucleoside-diphosphate kinase: ndk.

## Adenine ribonucleotide degradation, AMP => Urate (module M00958, partly present)
1) AMP => IMP. Reaction R00181. No gene is listed for this step.
2) IMP => Inosine. IMP + H2O <=> Inosine + Orthophosphate (R01126, EC 3.1.3.5). Catalysed by 2',3'-cyclic-nucleotide 2'-phosphodiesterase / 3'-nucleotidase / 5'-nucleotidase: U9J35_20275.
3) From the substrate of step 1: AMP => Adenosine. AMP + H2O <=> Adenosine + Orthophosphate (R00183, EC 3.1.3.5). Catalysed by 2',3'-cyclic-nucleotide 2'-phosphodiesterase / 3'-nucleotidase / 5'-nucleotidase: U9J35_20275.
4) Adenosine => Inosine. Adenosine + H2O <=> Inosine + Ammonia (R01560, EC 3.5.4.4). Catalysed by adenosine deaminase: add (U9J35_04390); purine-nucleoside/S-methyl-5'-thioadenosine phosphorylase / adenosine deaminase: pgeF (U9J35_09485).
5) Inosine <=> Hypoxanthine. Inosine + Orthophosphate <=> Hypoxanthine + alpha-D-Ribose 1-phosphate (R01863, EC 2.4.2.1). Catalysed by purine-nucleoside phosphorylase: U9J35_14575; purine-nucleoside phosphorylase: deoD (U9J35_13565); purine-nucleoside/S-methyl-5'-thioadenosine phosphorylase / adenosine deaminase: pgeF.
6) Hypoxanthine => Xanthine. Reaction R01768 or R01769. No gene is listed for this step.
7) Xanthine => Urate. Reaction R02103 or R02107. No gene is listed for this step.

## Guanine ribonucleotide degradation, GMP => Urate (module M00959, partly present)
1) GMP => Guanosine. GMP + H2O <=> Guanosine + Orthophosphate (R01227, EC 3.1.3.5). Catalysed by 2',3'-cyclic-nucleotide 2'-phosphodiesterase / 3'-nucleotidase / 5'-nucleotidase: U9J35_20275.
2) Guanosine <=> Guanine. Guanosine + Orthophosphate <=> Guanine + alpha-D-Ribose 1-phosphate (R02147, EC 2.4.2.1). Catalysed by purine-nucleoside phosphorylase: U9J35_14575; purine-nucleoside phosphorylase: deoD; purine-nucleoside/S-methyl-5'-thioadenosine phosphorylase / adenosine deaminase: pgeF.
3) Guanine => Xanthine. Reaction R01676. No gene is listed for this step.
4) Xanthine => Urate. Reaction R02103 or R02107. No gene is listed for this step.

## Further reactions
  D-Ribose 5-phosphate => 5-Phospho-alpha-D-ribose 1-diphosphate. ATP + D-Ribose 5-phosphate <=> AMP + 5-Phospho-alpha-D-ribose 1-diphosphate (R01049, EC 2.7.6.1). Catalysed by ribose-phosphate pyrophosphokinase: U9J35_00330.
  1-(5'-Phosphoribosyl)-5-amino-4-imidazolecarboxamide <=> 5-Amino-4-imidazolecarboxyamide. 1-(5'-Phosphoribosyl)-5-amino-4-imidazolecarboxamide + Diphosphate <=> 5-Amino-4-imidazolecarboxyamide + 5-Phospho-alpha-D-ribose 1-diphosphate (R04378, EC 2.4.2.7). Catalysed by adenine phosphoribosyltransferase: U9J35_15945.
  Adenine => Hypoxanthine. Adenine + H2O <=> Hypoxanthine + Ammonia (R01244, EC 3.5.4.2). Catalysed by adenine deaminase: U9J35_01800, ade (U9J35_06420).
  Hypoxanthine => IMP. IMP + Diphosphate <=> Hypoxanthine + 5-Phospho-alpha-D-ribose 1-diphosphate (R01132, EC 2.4.2.8). Catalysed by hypoxanthine phosphoribosyltransferase: hpt (U9J35_00430).
  Adenine <=> Deoxyadenosine. Deoxyadenosine + Orthophosphate <=> Adenine + 2-Deoxy-D-ribose 1-phosphate (R02557, EC 2.4.2.1). Catalysed by purine-nucleoside phosphorylase: U9J35_14575; purine-nucleoside phosphorylase: deoD.
  Deoxyadenosine => dAMP. ATP + Deoxyadenosine <=> ADP + dAMP (R02089, EC 2.7.1.76). Catalysed by deoxyadenosine/deoxycytidine kinase: U9J35_00115.
  dAMP <=> dADP. ATP + dAMP <=> ADP + dADP (R01547, EC 2.7.4.3). Catalysed by adenylate kinase: U9J35_00840.
  dAMP <=> Deoxyadenosine. dAMP + H2O <=> Deoxyadenosine + Orthophosphate (R02088, EC 3.1.3.5). Catalysed by 2',3'-cyclic-nucleotide 2'-phosphodiesterase / 3'-nucleotidase / 5'-nucleotidase: U9J35_20275.
  Deoxyadenosine => Deoxyinosine. Deoxyadenosine + H2O <=> Deoxyinosine + Ammonia (R02556, EC 3.5.4.4). Catalysed by adenosine deaminase: add.
  Deoxyinosine <=> Hypoxanthine. Deoxyinosine + Orthophosphate <=> Hypoxanthine + 2-Deoxy-D-ribose 1-phosphate (R02748, EC 2.4.2.1). Catalysed by purine-nucleoside phosphorylase: U9J35_14575; purine-nucleoside phosphorylase: deoD.
  AMP <=> Adenine. AMP + Diphosphate <=> Adenine + 5-Phospho-alpha-D-ribose 1-diphosphate (R00190, EC 2.4.2.7). Catalysed by adenine phosphoribosyltransferase: U9J35_15945.
  Inosine => Hypoxanthine. Inosine + H2O <=> Hypoxanthine + D-Ribose (R01770, EC 3.2.2.1). Catalysed by purine nucleosidase: U9J35_03370, U9J35_11715, U9J35_13705, U9J35_22050.
  Adenosine => Adenine. Adenosine + H2O <=> Adenine + D-Ribose (R01245, EC 3.2.2.1). Catalysed by purine nucleosidase: U9J35_03370, U9J35_11715, U9J35_13705, U9J35_22050.
  Adenosine <=> Adenine. Adenosine + Orthophosphate <=> Adenine + alpha-D-Ribose 1-phosphate (R01561, EC 2.4.2.1). Catalysed by purine-nucleoside phosphorylase: U9J35_14575; purine-nucleoside phosphorylase: deoD; purine-nucleoside/S-methyl-5'-thioadenosine phosphorylase / adenosine deaminase: pgeF.
  Xanthine => Xanthosine 5'-phosphate. Xanthosine 5'-phosphate + Diphosphate <=> Xanthine + 5-Phospho-alpha-D-ribose 1-diphosphate (R02142, EC 2.4.2.22, 2.4.2.8). Catalysed by hypoxanthine phosphoribosyltransferase: hpt; xanthine phosphoribosyltransferase: U9J35_12265.
  Xanthosine 5'-phosphate => Xanthosine. Xanthosine 5'-phosphate + H2O <=> Xanthosine + Orthophosphate (R02719, EC 3.1.3.5). Catalysed by 2',3'-cyclic-nucleotide 2'-phosphodiesterase / 3'-nucleotidase / 5'-nucleotidase: U9J35_20275.
  Xanthosine => Xanthine. Xanthosine + H2O <=> Xanthine + D-Ribose (R02143, EC 3.2.2.1). Catalysed by purine nucleosidase: U9J35_03370, U9J35_11715, U9J35_13705, U9J35_22050.
  Xanthosine <=> Xanthine. Xanthosine + Orthophosphate <=> Xanthine + alpha-D-Ribose 1-phosphate (R02297, EC 2.4.2.1). Catalysed by purine-nucleoside phosphorylase: U9J35_14575; purine-nucleoside phosphorylase: deoD.
  P1,P4-Bis(5'-adenosyl)tetraphosphate => ADP. P1,P4-Bis(5'-adenosyl)tetraphosphate + H2O <=> 2 ADP (R00125, EC 3.6.1.41). Catalysed by bis(5'-nucleosyl)-tetraphosphatase (symmetrical): yqeK (U9J35_15665).
  GMP => IMP. IMP + Ammonia + NADP+ <=> GMP + NADPH + H+ (R01134, EC 1.7.1.7). Catalysed by GMP reductase: guaC (U9J35_11690).
  Guanosine => Guanine. Guanosine + H2O <=> Guanine + D-Ribose (R01677, EC 3.2.2.1). Catalysed by purine nucleosidase: U9J35_03370, U9J35_11715, U9J35_13705, U9J35_22050.
  Guanine => GMP. GMP + Diphosphate <=> Guanine + 5-Phospho-alpha-D-ribose 1-diphosphate (R01229, EC 2.4.2.22, 2.4.2.8). Catalysed by hypoxanthine phosphoribosyltransferase: hpt; xanthine phosphoribosyltransferase: U9J35_12265.
  dGTP => dGMP. dGTP + H2O <=> dGMP + Diphosphate (R01855, EC 3.6.1.-). Catalysed by XTP/dITP diphosphohydrolase: U9J35_16365.
  dGMP <=> Deoxyguanosine. dGMP + H2O <=> Deoxyguanosine + Orthophosphate (R01968, EC 3.1.3.5). Catalysed by 2',3'-cyclic-nucleotide 2'-phosphodiesterase / 3'-nucleotidase / 5'-nucleotidase: U9J35_20275.
  Deoxyguanosine <=> dGMP. ATP + Deoxyguanosine <=> ADP + dGMP (R01967, EC 2.7.1.113). Catalysed by deoxyguanosine kinase: U9J35_00120.
  dGMP <=> dGDP. ATP + dGMP <=> ADP + dGDP (R02090, EC 2.7.4.8). Catalysed by guanylate kinase: gmk.
  N6-Succino-2-amino-2'-deoxyadenylate => dZMP. N6-Succino-2-amino-2'-deoxyadenylate <=> dZMP + Fumarate (R12851, EC 4.3.2.2). Catalysed by adenylosuccinate lyase: purB.
  dZMP => dZDP. dZMP + ATP <=> dZDP + ADP (R12852, EC 2.7.4.8). Catalysed by guanylate kinase: gmk.
  dZDP => dZTP. dZDP + ATP <=> dZTP + ADP (R12853, EC 2.7.4.6). Catalysed by nucleoside-diphosphate kinase: ndk.
  Deoxyguanosine <=> Guanine. Deoxyguanosine + Orthophosphate <=> Guanine + 2-Deoxy-D-ribose 1-phosphate (R01969, EC 2.4.2.1). Catalysed by purine-nucleoside phosphorylase: U9J35_14575; purine-nucleoside phosphorylase: deoD.
  GTP => Guanosine 3'-diphosphate 5'-triphosphate. ATP + GTP <=> AMP + Guanosine 3'-diphosphate 5'-triphosphate (R00429, EC 2.7.6.5). Catalysed by GTP diphosphokinase / guanosine-3',5'-bis(diphosphate) 3'-diphosphatase: U9J35_15940; GTP pyrophosphokinase: U9J35_05635, U9J35_08275.
  Guanosine 3',5'-bis(diphosphate) <=> GDP. Guanosine 3',5'-bis(diphosphate) + H2O <=> GDP + Diphosphate (R00336, EC 3.1.7.2). Catalysed by GTP diphosphokinase / guanosine-3',5'-bis(diphosphate) 3'-diphosphatase: U9J35_15940.
  ITP => IDP. ITP + H2O <=> IDP + Orthophosphate (R00719, EC 3.6.1.73). Catalysed by inosine/xanthosine triphosphatase: U9J35_17915.
  IDP <=> ITP. ATP + IDP <=> ADP + ITP (R00722, EC 2.7.4.6). Catalysed by nucleoside-diphosphate kinase: ndk.
  ITP => IMP. ITP + H2O <=> IMP + Diphosphate (R00720, EC 3.6.1.66). Catalysed by XTP/dITP diphosphohydrolase: U9J35_16365.
  ADP-ribose => D-Ribose 5-phosphate. ADP-ribose + H2O <=> AMP + D-Ribose 5-phosphate (R01054, EC 3.6.1.13, 3.6.1.-). Catalysed by ADP-ribose diphosphatase: U9J35_14610.
  alpha-D-Ribose 1-phosphate <=> D-Ribose 5-phosphate (R01057, EC 5.4.2.2, 5.4.2.7). Catalysed by phosphoglucomutase: U9J35_07200; phosphopentomutase: deoB (U9J35_14580).
  XTP => Xanthosine 5'-phosphate. XTP + H2O <=> Xanthosine 5'-phosphate + Diphosphate (R02720, EC 3.6.1.66). Catalysed by XTP/dITP diphosphohydrolase: U9J35_16365.
  dIDP <=> dITP. ATP + dIDP <=> ADP + dITP (R03530, EC 2.7.4.6). Catalysed by nucleoside-diphosphate kinase: ndk.
  dITP => 2'-Deoxyinosine 5'-phosphate. dITP + H2O <=> 2'-Deoxyinosine 5'-phosphate + Diphosphate (R03531, EC 3.6.1.66). Catalysed by XTP/dITP diphosphohydrolase: U9J35_16365.
  2',3'-Cyclic AMP => 3'-AMP. 2',3'-Cyclic AMP + H2O <=> 3'-AMP (R03537, EC 3.1.4.16). Catalysed by 2',3'-cyclic-nucleotide 2'-phosphodiesterase / 3'-nucleotidase / 5'-nucleotidase: U9J35_20275; 2',3'-cyclic-nucleotide 2'-phosphodiesterase: U9J35_10255.
  3'-AMP => Adenosine. 3'-AMP + H2O <=> Adenosine + Orthophosphate (R01562, EC 3.1.3.6). Catalysed by 2',3'-cyclic-nucleotide 2'-phosphodiesterase / 3'-nucleotidase / 5'-nucleotidase: U9J35_20275.
  2',3'-Cyclic GMP => Guanosine 3'-phosphate. 2',3'-Cyclic GMP + H2O <=> Guanosine 3'-phosphate (R05135, EC 3.1.4.16). Catalysed by 2',3'-cyclic-nucleotide 2'-phosphodiesterase / 3'-nucleotidase / 5'-nucleotidase: U9J35_20275; 2',3'-cyclic-nucleotide 2'-phosphodiesterase: U9J35_10255.
  Guanosine 3'-phosphate => Guanosine. Guanosine 3'-phosphate + H2O <=> Guanosine + Orthophosphate (R02148, EC 3.1.3.6). Catalysed by 2',3'-cyclic-nucleotide 2'-phosphodiesterase / 3'-nucleotidase / 5'-nucleotidase: U9J35_20275.
  Sulfate => Adenylyl sulfate. ATP + Sulfate <=> Diphosphate + Adenylyl sulfate (R00529, EC 2.7.7.4). Catalysed by sulfate adenylyltransferase: sat (U9J35_10370), sat (U9J35_12300).
  Adenylyl sulfate => 3'-Phosphoadenylyl sulfate. ATP + Adenylyl sulfate <=> ADP + 3'-Phosphoadenylyl sulfate (R00509, EC 2.7.1.25). Catalysed by adenylylsulfate kinase: cysC (U9J35_10360), cysC (U9J35_12295).

## Modules complete in this genome
  De novo purine biosynthesis, PRPP + glutamine => IMP (M00048)
  Adenine ribonucleotide biosynthesis, IMP => ADP,ATP (M00049)
  Guanine ribonucleotide biosynthesis, IMP => GDP,GTP (M00050)
  Deoxyribonucleotide biosynthesis, ADP/GDP/CDP/UDP => dATP/dGTP/dCTP/dUTP (M00053)
  PRPP biosynthesis, ribose-5P => PRPP (M00005)
